Ubiquinone and other terpenoid-quinone biosynthesis - Veillonella nakazawae
KEGG pathway vnk00130
Organism: Veillonella nakazawae (Prokaryotes > Bacteria > other Bacillota > Veillonella)
Projected from a reference pathway through KEGG orthologs, so not all of it need apply to this organism.
Only part of this genome's gene assignments is listed here.
Class: Metabolism > Metabolism of cofactors and vitamins

[Menaquinone biosynthesis, chorismate (+ polyprenyl-PP) => menaquinol (module M00116, complete in this genome)]
1. Chorismate <=> Isochorismate (R01717, EC 5.4.4.2). Catalysed by menaquinone-specific isochorismate synthase: menF (VEIT17_03680).
2. Isochorismate => 2-Succinyl-5-enolpyruvyl-6-hydroxy-3-cyclohexene-1-carboxylate. Isochorismate + 2-Oxoglutarate <=> 2-Succinyl-5-enolpyruvyl-6-hydroxy-3-cyclohexene-1-carboxylate + CO2 (R08165, EC 2.2.1.9). Catalysed by 2-succinyl-5-enolpyruvyl-6-hydroxy-3-cyclohexene-1-carboxylate synthase: menD (VEIT17_03690).
3. 2-Succinyl-5-enolpyruvyl-6-hydroxy-3-cyclohexene-1-carboxylate => (1R,6R)-6-Hydroxy-2-succinylcyclohexa-2,4-diene-1-carboxylate. 2-Succinyl-5-enolpyruvyl-6-hydroxy-3-cyclohexene-1-carboxylate <=> (1R,6R)-6-Hydroxy-2-succinylcyclohexa-2,4-diene-1-carboxylate + Pyruvate (R08166, EC 4.2.99.20). Catalysed by 2-succinyl-6-hydroxy-2,4-cyclohexadiene-1-carboxylate synthase: VEIT17_03700.
4. (1R,6R)-6-Hydroxy-2-succinylcyclohexa-2,4-diene-1-carboxylate => 2-Succinylbenzoate. 2-Succinylbenzoate + H2O <=> (1R,6R)-6-Hydroxy-2-succinylcyclohexa-2,4-diene-1-carboxylate (R04031, EC 4.2.1.113). Catalysed by o-succinylbenzoate synthase: yhdB (VEIT17_03730).
5. 2-Succinylbenzoate => 2-Succinylbenzoyl-CoA. ATP + 2-Succinylbenzoate + CoA <=> AMP + Diphosphate + 2-Succinylbenzoyl-CoA (R04030, EC 6.2.1.26). Catalysed by o-succinylbenzoate---CoA ligase: menE (VEIT17_03720).
6. 2-Succinylbenzoyl-CoA <=> 1,4-Dihydroxy-2-naphthoyl-CoA. 2-Succinylbenzoyl-CoA <=> 1,4-Dihydroxy-2-naphthoyl-CoA + H2O (R07263, EC 4.1.3.36). Catalysed by naphthoate synthase: menB (VEIT17_03710).
7. 1,4-Dihydroxy-2-naphthoyl-CoA => 1,4-Dihydroxy-2-naphthoate. 1,4-Dihydroxy-2-naphthoyl-CoA + H2O <=> 1,4-Dihydroxy-2-naphthoate + CoA (R07262, EC 3.1.2.28). Catalysed by 1,4-dihydroxy-2-naphthoyl-CoA hydrolase: VEIT17_03740.
8. 1,4-Dihydroxy-2-naphthoate + all-trans-Polyprenyl diphosphate => Demethylmenaquinol. all-trans-Polyprenyl diphosphate + 1,4-Dihydroxy-2-naphthoate <=> Demethylmenaquinol + Diphosphate + CO2 (R10757, EC 2.5.1.74). Catalysed by 1,4-dihydroxy-2-naphthoate polyprenyltransferase: menA (VEIT17_04050).
9. Demethylmenaquinol => Menaquinol. Demethylmenaquinol + S-Adenosyl-L-methionine <=> Menaquinol + S-Adenosyl-L-homocysteine (R09736, EC 2.1.1.163). Catalysed by demethylmenaquinone methyltransferase / 2-methoxy-6-polyprenyl-1,4-benzoquinol methylase: menG (VEIT17_04510).

[Further reactions]
* 2-Methoxy-6-all-trans-polyprenyl-1,4-benzoquinol => 5-Methoxy-2-methyl-3-(all-trans-polyprenyl)benzene-1,4-diol. S-Adenosyl-L-methionine + 2-Methoxy-6-all-trans-polyprenyl-1,4-benzoquinol <=> S-Adenosyl-L-homocysteine + 5-Methoxy-2-methyl-3-(all-trans-polyprenyl)benzene-1,4-diol (R09737, EC 2.1.1.201). Catalysed by demethylmenaquinone methyltransferase / 2-methoxy-6-polyprenyl-1,4-benzoquinol methylase: menG.
* 2-Polyprenyl-6-methoxy-1,4-benzoquinone + S-Adenosyl-L-methionine <=> 2-Polyprenyl-3-methyl-6-methoxy-1,4-benzoquinone + S-Adenosyl-L-homocysteine (R08774). Catalysed by demethylmenaquinone methyltransferase / 2-methoxy-6-polyprenyl-1,4-benzoquinol methylase: menG.

[Modules complete in this genome]
* Menaquinone biosynthesis, chorismate (+ polyprenyl-PP) => menaquinol (M00116)
